Pathway: Streptomycin biosynthesis - Auritidibacter sp. NML130574
KEGG pathway aul00521
Organism: Auritidibacter sp. NML130574 (Prokaryotes > Bacteria > Actinomycetota > Auritidibacter)
Genes are placed on KEGG's reference pathway by orthology. The organism may not use every step.
Class: Metabolism > Biosynthesis of other secondary metabolites

Streptomycin is an aminocyclitol-aminoglycoside antibiotic produced by Streptomyces griseus. Streptomycin consists of aminocyclitol (streptidine), 6-deoxyhexose (streptose), and N-methyl-L-glucosamine moieties, which are formed by independent biosynthetic pathways. All of the moieties are derived from D-glucose. The streptidine moiety is synthesized via myo-inositol, which is then oxidized at C-1 and transaminated to give scyllo-inosamine. After phosphorylation, the compound is transamidinated by arginine. The same procedure is repeated at the C-3 position. The streptose moiety is made from D-glucose via a dTDP-glucose pathway. The exact biosynthetic route for the N-methyl-L-glucosamine moiety is unknown, though the biosynthetic gene cluster have been proposed.

dTDP-L-Rha biosynthesis, Glc-1P => dTDP-L-Rha (module M00793, partly present)
1. D-Glucose 1-phosphate => dTDP-glucose. dTTP + D-Glucose 1-phosphate <=> Diphosphate + dTDP-glucose (R02328, EC 2.7.7.24). Catalysed by glucose-1-phosphate thymidylyltransferase: DCC27_006145.
2. dTDP-glucose => dTDP-4-oxo-6-deoxy-D-glucose. dTDP-glucose <=> dTDP-4-oxo-6-deoxy-D-glucose + H2O (R06513, EC 4.2.1.46). Catalysed by dTDP-glucose 4,6-dehydratase: rfbB (DCC27_006140).
3. dTDP-4-oxo-6-deoxy-D-glucose => dTDP-4-dehydro-beta-L-rhamnose. Reaction R06514. No gene is listed for this step.
4. dTDP-4-dehydro-beta-L-rhamnose => dTDP-L-rhamnose. Reaction R02777. No gene is listed for this step.

Further reactions
- D-Glucose 6-phosphate <=> 1D-myo-Inositol 3-phosphate (R07324, EC 5.5.1.4). Catalysed by myo-inositol-1-phosphate synthase: DCC27_009585.
- 1D-myo-Inositol 3-phosphate => myo-Inositol. 1D-myo-Inositol 3-phosphate + H2O <=> myo-Inositol + Orthophosphate (R01187, EC 3.1.3.25). Catalysed by myo-inositol-1(or 4)-monophosphatase: DCC27_005860, DCC27_006980.

Compounds on the reference map, across all species
D-Glucose; D-Glucose 6-phosphate; D-Glucose 1-phosphate; myo-Inositol; Streptomycin; dTDP-4-dehydro-beta-L-rhamnose; 2,4,6/3,5-Pentahydroxycyclohexanone; dTDP-glucose; Streptidine 6-phosphate; Streptomycin 6-phosphate; 1-Amino-1-deoxy-scyllo-inositol; Dihydrostreptomycin 6-phosphate; 1-Amino-1-deoxy-scyllo-inositol 4-phosphate; 1-Guanidino-1-deoxy-scyllo-inositol 4-phosphate; 1D-1-Guanidino-3-amino-1,3-dideoxy-scyllo-inositol; dTDP-L-rhamnose; dTDP-L-dihydrostreptose; 1D-myo-Inositol 3-phosphate; 1-Guanidino-1-deoxy-scyllo-inositol; 1D-1-Guanidino-1-deoxy-3-dehydro-scyllo-inositol; O-(1->4)-alpha-L-Dihydrostreptosyl-streptidine 6-phosphate; NDP-N-methyl-L-glucosamine; N1-Amidinostreptamine 6-phosphate; dTDP-4-oxo-6-deoxy-D-glucose

Related pathways
- Polyketide sugar unit biosynthesis
